A KEGG organism pathway
Organism: Klebsiella sp. CTHL.F3a (Prokaryotes > Bacteria > Enterobacteria > Klebsiella)
The steps and any description are KEGG's general ones. This genome's genes are matched to them by orthology.

Reactions
  2,5-Dichloro-carboxymethylenebut-2-en-4-olide => 2,5-Dichloro-4-oxohex-2-enedioate. 2,5-Dichloro-carboxymethylenebut-2-en-4-olide + H2O <=> 2,5-Dichloro-4-oxohex-2-enedioate (R06835, EC 3.1.1.45). Catalysed by carboxymethylenebutenolidase: K7H21_26740.
  cis-2-Chloro-4-carboxymethylenebut-2-en-1,4-olide => 2-Chloromaleylacetate. cis-2-Chloro-4-carboxymethylenebut-2-en-1,4-olide + H2O <=> 2-Chloromaleylacetate (R05511, EC 3.1.1.45). Catalysed by carboxymethylenebutenolidase: K7H21_26740.
  trans-4-Carboxymethylenebut-2-en-4-olide => 2-Maleylacetate. trans-4-Carboxymethylenebut-2-en-4-olide + H2O <=> 2-Maleylacetate (R06838, EC 3.1.1.45). Catalysed by carboxymethylenebutenolidase: K7H21_26740.
  cis-4-Carboxymethylenebut-2-en-4-olide => 2-Maleylacetate. cis-4-Carboxymethylenebut-2-en-4-olide + H2O <=> 2-Maleylacetate (R03893, EC 3.1.1.45). Catalysed by carboxymethylenebutenolidase: K7H21_26740.
  Protoanemonin => cis-Acetylacrylate. Protoanemonin + H2O <=> cis-Acetylacrylate (R05510, EC 3.1.1.45). Catalysed by carboxymethylenebutenolidase: K7H21_26740.
  2,3,5-Trichlorodienelactone => 2,3,5-Trichloromaleylacetate. 2,3,5-Trichlorodienelactone + H2O <=> 2,3,5-Trichloromaleylacetate (R09136, EC 3.1.1.45). Catalysed by carboxymethylenebutenolidase: K7H21_26740.

Name of this pathway: Chlorocyclohexane and chlorobenzene degradation - Klebsiella sp. CTHL.F3a
KEGG pathway klc00361
Class: Metabolism > Xenobiotics biodegradation and metabolism
